One subsystem of EMBL GEMs Ferrimonas futtsuensis DSM 18154, a genome-scale metabolic model of Ferrimonas futtsuensis DSM 18154: 11 reactions and 6 genes.
The model file names no subsystems; reactions are grouped by the subsystem or pathway that their identifiers have in BiGG, VMH, KEGG or MetaCyc, so a group may be only a fragment of its pathway.

reaction | equation | compartment | EC | gene rule | PMID
Murein D,D-carboxypeptidase (murein5p3p) (periplasm) | H2O + Two linked disacharide pentapeptide and tripeptide murein units (uncrosslinked, middle of chain) → D-Alanine + Two linked disacharide tetrapeptide and tripeptide murein units (uncrosslinked, middle of chain) | periplasm | 3.4.16.4 | WP_028110480.1 | -
Murein polymerizing transglycosylase | 2 Undecaprenyl-diphospho-N-acetylmuramoyl-(N-acetylglucosamine)-L-ala-D-glu-meso-2,6-diaminopimeloyl-D-ala-D-ala [cytosol] → 2 H+ [cytosol] + 2 Undecaprenyl diphosphate [cytosol] + Two linked disacharide pentapeptide murein units (uncrosslinked, middle of chain) [periplasm] | several | - | WP_028109653.1 or WP_028110997.1 or (WP_028109653.1 and WP_028110400.1) or (WP_028110400.1 and WP_028110997.1) | -
Murein crosslinking transpeptidase 1A:(A2pm->D-ala) (periplasm) | Two linked disacharide pentapeptide murein units (uncrosslinked, middle of chain) → D-Alanine + Two disacharide linked murein units, pentapeptide crosslinked tetrapeptide (A2pm->D-ala) (middle of chain) | periplasm | - | WP_028109653.1 or WP_028110997.1 or WP_051216332.1 or WP_084643689.1 | -
Murein D,D-carboxypeptidase (murein5px4p) (periplasm) | H2O + Two disacharide linked murein units, pentapeptide crosslinked tetrapeptide (A2pm->D-ala) (middle of chain) → D-Alanine + Two disacharide linked murein units, tetrapeptide corsslinked tetrapeptide (A2pm->D-ala) (middle of chain) | periplasm | 3.4.16.4 | WP_028110480.1 | -
Murein crosslinking transpeptidase 1B:(A2pm->A2pm) (periplasm) | Two linked disacharide pentapeptide murein units (uncrosslinked, middle of chain) → D-Alanyl-D-alanine + Two disacharide linked murein units, pentapeptide corsslinked tripeptide (A2pm->A2pm) (middle of chain) | periplasm | - | WP_028109653.1 or WP_028110997.1 | -
Murein L,D-carboxypeptidase (murein5px3p) (periplasm) | H2O + Two disacharide linked murein units, pentapeptide corsslinked tripeptide (A2pm->A2pm) (middle of chain) → D-Alanyl-D-alanine + Two disacharide linked murein units, tripeptide crosslinked tripeptide (A2pm->A2pm) (middle of chain) | periplasm | 3.4.17.13 | - | -
Murein D,D-carboxypeptidase (murein5p5p) (periplasm) | H2O + Two linked disacharide pentapeptide murein units (uncrosslinked, middle of chain) → D-Alanine + Two linked disacharide pentapeptide and tetrapeptide murein units (uncrosslinked, middle of chain) | periplasm | 3.4.16.4 | WP_028110480.1 | -
Murein D,D-carboxypeptidase (murein5p4p) (periplasm) | H2O + Two linked disacharide pentapeptide and tetrapeptide murein units (uncrosslinked, middle of chain) → D-Alanine + Two linked disacharide tetrapeptide murein units (uncrosslinked, middle of chain) | periplasm | 3.4.16.4 | WP_028110480.1 | -
Murein polymerizing transglycosylase 2 (three linked units) | Undecaprenyl-diphospho-N-acetylmuramoyl-(N-acetylglucosamine)-L-ala-D-glu-meso-2,6-diaminopimeloyl-D-ala-D-ala [cytosol] + Two linked disacharide pentapeptide murein units (uncrosslinked, middle of chain) [periplasm] → H+ [cytosol] + Undecaprenyl diphosphate [cytosol] + Three linked disacharide pentapeptide murein units (uncrosslinked, middle of chain) [periplasm] | several | - | WP_028109653.1 or WP_028110997.1 or (WP_028109653.1 and WP_028110400.1) or (WP_028110400.1 and WP_028110997.1) | -
Murein crosslinking transpeptidase 1A:(A2pm->D-ala) (periplasm) | Three linked disacharide pentapeptide murein units (uncrosslinked, middle of chain) → 2 D-Alanine + Three disacharide linked murein units (pentapeptide crosslinked tetrapeptide (A2pm->D-ala) tetrapeptide corsslinked tetrapeptide (A2pm->D-ala)) (middle of chain) | periplasm | - | WP_028109653.1 or WP_028110997.1 or WP_051216332.1 or WP_084643689.1 | -
Murein D,D-carboxypeptidase (murein5px4px4p) (periplasm) | H2O + Three disacharide linked murein units (pentapeptide crosslinked tetrapeptide (A2pm->D-ala) tetrapeptide corsslinked tetrapeptide (A2pm->D-ala)) (middle of chain) → D-Alanine + Three disacharide linked murein units (tetrapeptide crosslinked tetrapeptide (A2pm->D-ala) & tetrapeptide corsslinked tetrapeptide (A2pm->D-ala)) (middle of chain) | periplasm | 3.4.16.4 | WP_028110480.1 | -

Genes: WP_028109653.1, WP_028110997.1, WP_051216332.1, WP_084643689.1, WP_028110480.1, WP_028110400.1

Subsystem: Murein Biosynthesis